Phosphatidylethanolamine biosynthesis in Legionella lansingensis

Class: Phospholipid metabolism. Proteins placed by automatic annotation (unreviewed entries).

Sub-pathway: phosphatidylethanolamine from CDP-diacylglycerol
Step 2 of 2: phosphatidylserine decarboxylase (EC 4.1.1.65). Genes: psd (Llan_2301, A0A0W0VF19)
  a 1,2-diacyl-sn-glycero-3-phospho-L-serine + H(+) = a 1,2-diacyl-sn-glycero-3-phosphoethanolamine + CO2 [RHEA:20828]
